# Nucleotide excision repair - Streptomyces tubbatahanensis
KEGG pathway stub03420
Organism: Streptomyces tubbatahanensis (Prokaryotes > Bacteria > Actinomycetota > Streptomyces)
Genes are placed on KEGG's reference pathway by orthology. The organism may not use every step.
Class: Genetic Information Processing > Replication and repair

Genes:
  mfd (MMF93_13710): transcription-repair coupling factor [K03723; EC 5.6.2.4]
  uvrA (MMF93_07645): excinuclease ABC subunit UvrA [K03701]
  uvrB (MMF93_07700): excinuclease ABC subunit UvrB [K03702]
  uvrC (MMF93_07630): excinuclease ABC subunit UvrC [K03703]
  pcrA (MMF93_20230): DNA helicase PcrA [K03657; EC 5.6.2.4]
  MMF93_21945: ATP-dependent helicase [K03657; EC 5.6.2.4]
  MMF93_21965: ATP-dependent DNA helicase UvrD2 [K03657; EC 5.6.2.4]
  polA (MMF93_07825): DNA polymerase I [K02335; EC 2.7.7.7]
  ligA (MMF93_23930): NAD-dependent DNA ligase LigA [K01972; EC 6.5.1.2]
  MMF93_14825: DEAD/DEAH box helicase [K10843; EC 5.6.2.4]
